MapMan bin: Protein biosynthesis > organelle machinery > mitochondrial ribosome > small ribosomal subunit proteome > component mtRPS3
Species: Schrenkiella parvula
Database: MapMan bin assignment (PLAZA 5.0)
Identifier: 17.7.1.2.2
Parent bin: Protein biosynthesis > organelle machinery > mitochondrial ribosome > small ribosomal subunit proteome

Genes assigned to this bin (1):
- Sp3g25720
